CTP biosynthesis via de novo pathway in Roseivivax isoporae LMG 25204

Class: Pyrimidine metabolism. Proteins placed by automatic annotation (unreviewed entries).

Sub-pathway: UDP from UMP (UMPK route)
Step 1 of 1: UMP kinase (EC 2.7.4.22). Genes: pyrH (RISW2_21330, X7FA52)
  UMP + ATP = UDP + ADP [RHEA:24400]

Sub-pathway: CTP from UDP
Step 2 of 2: CTP synthase (glutamine hydrolyzing) (EC 6.3.4.2). Genes: pyrG (RISW2_17735, X7FDD5)
  UTP + L-glutamine + ATP + H2O = CTP + L-glutamate + ADP + phosphate + 2 H(+) [RHEA:26426]
  L-glutamine + H2O = L-glutamate + NH4(+) [RHEA:15889]
  UTP + NH4(+) + ATP = CTP + ADP + phosphate + 2 H(+) [RHEA:16597]
